Gluconeogenesis in Streptomyces violaceoruber

Class: Carbohydrate biosynthesis. Proteins placed by automatic annotation (unreviewed entries).

Member: phosphoenolpyruvate carboxykinase (GTP) (EC 4.1.1.32). Genes: pckG (B1H20_23240, A0A1V0UG68)
  oxaloacetate + GTP = phosphoenolpyruvate + GDP + CO2 [RHEA:10388]
Member: fructose-bisphosphatase (EC 3.1.3.11). Genes: B1H20_23610 (A0A1V0UFM9)
  beta-D-fructose 1,6-bisphosphate + H2O = beta-D-fructose 6-phosphate + phosphate [RHEA:11064]
Member: glucose-6-phosphate isomerase (EC 5.3.1.9). Genes: pgi (B1H20_06560, A0A1V0U7B4)
  alpha-D-glucose 6-phosphate = beta-D-fructose 6-phosphate [RHEA:11816]
Member: triose-phosphate isomerase (EC 5.3.1.1). Genes: tpiA (B1H20_06575, A0A1V0U7K1)
  D-glyceraldehyde 3-phosphate = dihydroxyacetone phosphate [RHEA:18585]
